phosphatidylethanolamine biosynthesis I

Organism: Bacillus subtilis 168
Source: BsubCyc 2.6
This pathway was predicted computationally in this organism.

Identifier: PWY-5669
Pathway class: Phosphatidylethanolamine Biosynthesis
Linked pathways: a CDP-diacylglycerol -> CDP-diacylglycerol biosynthesis I; dihydroxyacetone phosphate -> glycolysis I (from glucose-6P)
Evidence: computational

Reaction steps:
1. a CDP-diacylglycerol + L-serine => CMP + a phosphatidylserine + H+ (EC 2.7.8.8; PHOSPHASERSYN-RXN)
   enzyme: phosphatidylserine synthase, encoded by pssA (BSU02270)
2. a phosphatidylserine + H+ => a phosphatidylethanolamine + CO2 (EC 4.1.1.65; PHOSPHASERDECARB-RXN)
   enzyme: phosphatidylserine decarboxylase; 32 kDa precursor processed into a 29 kDa protein, encoded by psd (BSU02290)

Genes (2): pssA, psd
